# One carbon pool by folate - Pseudaeromonas aegiceratis
KEGG pathway pagi00670
Organism: Pseudaeromonas aegiceratis (Prokaryotes > Bacteria > other Gammaproteobacteria > Pseudaeromonas)
Derived from the reference map by orthology, which does not show that the pathway is active here.
Class: Metabolism > Metabolism of cofactors and vitamins

[C1-unit interconversion, prokaryotes (module M00140, partly present)]
Step 1: Tetrahydrofolate <=> 5,10-Methylenetetrahydrofolate. 5,10-Methylenetetrahydrofolate + Glycine + H2O <=> Tetrahydrofolate + L-Serine (R00945, EC 2.1.2.1). Catalysed by glycine hydroxymethyltransferase: glyA (ABHF91_13555).
Step 2: 5,10-Methylenetetrahydrofolate <=> 5,10-Methenyltetrahydrofolate. 5,10-Methylenetetrahydrofolate + NADP+ <=> 5,10-Methenyltetrahydrofolate + NADPH (R01220, EC 1.5.1.5). Catalysed by methylenetetrahydrofolate dehydrogenase (NADP+) / methenyltetrahydrofolate cyclohydrolase: folD (ABHF91_07570).
Step 3: 5,10-Methenyltetrahydrofolate <=> 10-Formyltetrahydrofolate. 5,10-Methenyltetrahydrofolate + H2O <=> 10-Formyltetrahydrofolate + H+ (R01655, EC 3.5.4.9). Catalysed by methylenetetrahydrofolate dehydrogenase (NADP+) / methenyltetrahydrofolate cyclohydrolase: folD.
Step 4: 10-Formyltetrahydrofolate <=> Tetrahydrofolate. Reaction R00943. No gene is listed for this step.

[Further reactions]
  Betaine aldehyde => Betaine. Betaine aldehyde + NAD+ + H2O <=> Betaine + NADH + 2 H+ (R02565, EC 1.2.1.8). Catalysed by betaine-aldehyde dehydrogenase: ABHF91_06370.
  Betaine aldehyde => Betaine. Betaine aldehyde + NADP+ + H2O <=> Betaine + NADPH + 2 H+ (R02566, EC 1.2.1.8). Catalysed by betaine-aldehyde dehydrogenase: ABHF91_06370.
  L-Methionine => S-Adenosyl-L-methionine. Orthophosphate + Diphosphate + S-Adenosyl-L-methionine <=> ATP + L-Methionine + H2O (R00177, EC 2.5.1.6). Catalysed by S-adenosylmethionine synthetase: metK (ABHF91_05125).
  5-Methyltetrahydrofolate <=> Tetrahydrofolate. 5-Methyltetrahydrofolate + L-Homocysteine <=> Tetrahydrofolate + L-Methionine (R00946, EC 2.1.1.13). Catalysed by 5-methyltetrahydrofolate--homocysteine methyltransferase: metH (ABHF91_15830).
  5,10-Methylenetetrahydrofolate <=> Dihydrofolate. dUMP + 5,10-Methylenetetrahydrofolate <=> Dihydrofolate + dTMP (R02101, EC 2.1.1.45). Catalysed by thymidylate synthase: thyA (ABHF91_15095).
  Dihydrofolate <=> Tetrahydrofolate. Tetrahydrofolate + NAD+ <=> Dihydrofolate + NADH + H+ (R00936, EC 1.5.1.3). Catalysed by dihydrofolate reductase: folA (ABHF91_03940).
  Dihydrofolate <=> Tetrahydrofolate. Tetrahydrofolate + NADP+ <=> Dihydrofolate + NADPH + H+ (R00939, EC 1.5.1.3). Catalysed by dihydrofolate reductase: folA.
  5,10-Methylenetetrahydrofolate => 5-Methyltetrahydrofolate. 5-Methyltetrahydrofolate + NAD+ <=> 5,10-Methylenetetrahydrofolate + NADH + H+ (R07168, EC 1.5.1.54). Catalysed by methylenetetrahydrofolate reductase (NADH): metF (ABHF91_15930).
  Folinic acid => 5,10-Methenyltetrahydrofolate. ATP + Folinic acid + H+ <=> ADP + Orthophosphate + 5,10-Methenyltetrahydrofolate (R02301, EC 6.3.3.2). Catalysed by 5-formyltetrahydrofolate cyclo-ligase: ABHF91_11435.
  5,10-Methenyltetrahydrofolate => Tetrahydrofolate. 5'-Phosphoribosylglycinamide + 5,10-Methenyltetrahydrofolate + H2O <=> 5'-Phosphoribosyl-N-formylglycinamide + Tetrahydrofolate (R04326, EC 2.1.2.2). Catalysed by phosphoribosylglycinamide formyltransferase 1: purN (ABHF91_05220).
  10-Formyltetrahydrofolate => Tetrahydrofolate. 10-Formyltetrahydrofolate + H2O <=> Formate + Tetrahydrofolate (R00944, EC 3.5.1.10). Catalysed by formyltetrahydrofolate deformylase: purU (ABHF91_05500).
  10-Formyltetrahydrofolate <=> Tetrahydrofolate. 10-Formyltetrahydrofolate + 5'-Phosphoribosylglycinamide <=> Tetrahydrofolate + 5'-Phosphoribosyl-N-formylglycinamide (R04325, EC 2.1.2.2). Catalysed by phosphoribosylglycinamide formyltransferase 1: purN.
  10-Formyltetrahydrofolate <=> Tetrahydrofolate. 10-Formyltetrahydrofolate + 1-(5'-Phosphoribosyl)-5-amino-4-imidazolecarboxamide <=> Tetrahydrofolate + 1-(5'-Phosphoribosyl)-5-formamido-4-imidazolecarboxamide (R04560, EC 2.1.2.3). Catalysed by phosphoribosylaminoimidazolecarboxamide formyltransferase / IMP cyclohydrolase: purH (ABHF91_03220).
  Folate => Tetrahydrofolate. Tetrahydrofolate + 2 NAD+ <=> Folate + 2 NADH + 2 H+ (R00937, EC 1.5.1.3). Catalysed by dihydrofolate reductase: folA.
  Folate => Tetrahydrofolate. Tetrahydrofolate + 2 NADP+ <=> Folate + 2 NADPH + 2 H+ (R00940, EC 1.5.1.3). Catalysed by dihydrofolate reductase: folA.
  Folate <=> Dihydrofolate. Dihydrofolate + NAD+ <=> Folate + NADH + H+ (R02235, EC 1.5.1.3). Catalysed by dihydrofolate reductase: folA.
  Folate <=> Dihydrofolate. Dihydrofolate + NADP+ <=> Folate + NADPH + H+ (R02236, EC 1.5.1.3). Catalysed by dihydrofolate reductase: folA.

[Other genes on the map]
  lpdA (ABHF91_09630): (GenBank) dihydrolipoyl dehydrogenase [K00382; EC 1.8.1.4]
  lpdA (ABHF91_15245): (GenBank) dihydrolipoyl dehydrogenase [K00382; EC 1.8.1.4]
  gcvH (ABHF91_11395): (GenBank) glycine cleavage system protein GcvH [K02437]

[Modules complete in this genome]
  Tetrahydrofolate biosynthesis, GTP => THF (M00126)
